# Redox homeostasis > thiol-based redox regulation > peroxiredoxin activities > type-2 peroxiredoxin (PrxII)

Organism: Oryza sativa ssp. japonica
Source: MapMan bin assignment (PLAZA 5.0)

Genes assigned to this bin (4):
- LOC4324376 (peroxiredoxin-2F, mitochondrial-like)
- LOC4325511 (peroxiredoxin-2C-like)
- LOC4341570 (peroxiredoxin-2E-1, chloroplastic-like)
- LOC4328586 (peroxiredoxin-2E-2, chloroplastic-like)

Identifier: 10.4.2.4
Parent bin: Redox homeostasis > thiol-based redox regulation > peroxiredoxin activities
